# Phosphotransferase system (PTS) - Pandoraea apista
KEGG pathway papi02060
Organism: Pandoraea apista (Prokaryotes > Bacteria > Betaproteobacteria > Pandoraea)
Derived from the reference map by orthology, which does not show that the pathway is active here.
Class: Environmental Information Processing > Membrane transport

Interactions and regulation (reference wiring, genes placed by orthology):
  Key: -> activation, -| inhibition, => induced expression, =| repressed expression, --- binding, -+- dissociation, ..> indirect effect, -/- lost interaction, ... state change.
  SG18_11305 [ptsI] -> SG18_11300 [ptsH] (phosphorylation)
  SG18_11300 [ptsH] -> SG18_11295 [manXa] (phosphorylation)
  SG18_11295 [manXa] is linked to D-Mannose 6-phosphate (relation type not given)
  D-Mannose is linked to SG18_11295 [manXa] (relation type not given)
  Nitrogen is linked to SG18_11615 [ptsN] (relation type not given)

Genes:
  SG18_11305: phosphoenolpyruvate-protein phosphotransferase [K08483; EC 2.7.3.9]
  SG18_11300: phosphocarrier protein HPr [K02784]
  SG18_11295: PTS sugar transporter subunit IIB [K02793; EC 2.7.1.191]
  SG18_11615: PTS sugar transporter subunit IIA [K02806; EC 2.7.1.-]
